Organism: Lotus japonicus
Source: MapMan bin assignment (MapMan store resource 543)

Genes assigned to this bin (2):
- lotjagi6g1v0317700
- lotjagi3g1v0364100

MapMan bin: Coenzyme metabolism > pyridoxalphosphate biosynthesis > pyridoxal 5'-phosphate synthase complex > synthase component
Identifier: 7.7.1.1
Parent bin: Coenzyme metabolism > pyridoxalphosphate biosynthesis > pyridoxal 5'-phosphate synthase complex
